Organism: Oropetium thomaeum
Source: OthomaeumCyc enzyme list, placed on PMN pathways by enzyme name (computationally predicted pathway/genome database)

Reaction steps:
1. (S)-(+)-allantoin + H2O => H+ + allantoate (EC 3.5.2.5)
   enzyme: allantoinase, encoded by Oropetium_20150105_00158, Oropetium_20150105_02114
2. H2O + allantoate => (S)-ureidoglycolate + urea (EC 3.5.3.4)
   no enzyme is linked to this step in the database

Genes (2): Oropetium_20150105_00158, Oropetium_20150105_02114

The pathway described above is: allantoin degradation to ureidoglycolate I (urea producing)

Identifier: PWY-5697
Pathway class: Allantoin Degradation
Evidence in the reference record: computational

Summary (from the reference record of this pathway):
Many organisms that degrade (S)-(+)-allantoin do so with the concomitant production of urea. There are two steps in which urea can form during allantoin degradation, and the first of them is the conversion of allantoate to (S)-ureidoglycolate (other organisms can perform this conversion with production of ammonia, see allantoin degradation to ureidoglycolate II (ammonia producing)). The enzyme responsible for this reaction is allantoicase, also known as allantoate amidinohydrolase. The urea that is formed is usually broken down to ammonia, either directly, by the enzyme urease, or in two steps, via the intermediate urea-1-carboxylate (see Urea Degradation).
